Phosphatidylglycerol biosynthesis in Legionella waltersii

Class: Phospholipid metabolism. Proteins placed by automatic annotation (unreviewed entries).

Sub-pathway: phosphatidylglycerol from CDP-diacylglycerol
Step 2 of 2: phosphatidylglycerophosphatase (EC 3.1.3.27). Genes: pgpA (Lwal_2837, A0A0W1A0A9)
  a 1,2-diacyl-sn-glycero-3-phospho-(1'-sn-glycero-3'-phosphate) + H2O = a 1,2-diacyl-sn-glycero-3-phospho-(1'-sn-glycerol) + phosphate [RHEA:33751]
